Disease: dilated cardiomyopathy 1NN
Species: Mus musculus
Database: Rat Genome Database disease ontology annotations
Description: A dilated cardiomyopathy that has material basis in mutation in the RAF1 gene on chromosome 3p25.
Identifier: DOID:0110432
Synonyms: CMD1NN
Parent terms: is a autosomal dominant disease; is a dilated cardiomyopathy
Evidence codes: ISO sequence orthology

Genes annotated directly (2):
- Colgalt1 (collagen beta(1-O)galactosyltransferase 1): ISO from ClinVar PMID:25741868
- Raf1 (Raf1 proto-oncogene, serine/threonine kinase): ISO from OMIM; ISO from ClinVar PMID:17576681
